RNA biosynthesis > RNA polymerase II-dependent transcription > transcription co-activation > MEDIATOR complex > tail module
Coffea canephora, MapMan bin assignment (PLAZA 5.0)

Identifier: 15.3.4.4.3
Parent bin: RNA biosynthesis > RNA polymerase II-dependent transcription > transcription co-activation > MEDIATOR complex
Child terms with annotated genes: RNA biosynthesis > RNA polymerase II-dependent transcription > transcription co-activation > MEDIATOR complex > tail module > component MED2/MED29/MED32 (2); RNA biosynthesis > RNA polymerase II-dependent transcription > transcription co-activation > MEDIATOR complex > tail module > component MED3/MED27 (1); RNA biosynthesis > RNA polymerase II-dependent transcription > transcription co-activation > MEDIATOR complex > tail module > component MED5/MED24/MED33 (2); RNA biosynthesis > RNA polymerase II-dependent transcription > transcription co-activation > MEDIATOR complex > tail module > component MED14 (1); RNA biosynthesis > RNA polymerase II-dependent transcription > transcription co-activation > MEDIATOR complex > tail module > component MED15 (2); RNA biosynthesis > RNA polymerase II-dependent transcription > transcription co-activation > MEDIATOR complex > tail module > component MED16 (1); RNA biosynthesis > RNA polymerase II-dependent transcription > transcription co-activation > MEDIATOR complex > tail module > component MED23 (1)

RNA biosynthesis > RNA polymerase II-dependent transcription > transcription co-activation > MEDIATOR complex > tail module > component MED2/MED29/MED32 (2):
- Cc02_g20820
- Cc02_g17760

RNA biosynthesis > RNA polymerase II-dependent transcription > transcription co-activation > MEDIATOR complex > tail module > component MED3/MED27 (1):
- Cc11_g05910

RNA biosynthesis > RNA polymerase II-dependent transcription > transcription co-activation > MEDIATOR complex > tail module > component MED5/MED24/MED33 (2):
Cc01_g19770, Cc03_g03030

RNA biosynthesis > RNA polymerase II-dependent transcription > transcription co-activation > MEDIATOR complex > tail module > component MED14 (1):
Cc02_g30700

RNA biosynthesis > RNA polymerase II-dependent transcription > transcription co-activation > MEDIATOR complex > tail module > component MED15 (2):
- Cc00_g09670
- Cc00_g11640

RNA biosynthesis > RNA polymerase II-dependent transcription > transcription co-activation > MEDIATOR complex > tail module > component MED16 (1):
Cc02_g13070

RNA biosynthesis > RNA polymerase II-dependent transcription > transcription co-activation > MEDIATOR complex > tail module > component MED23 (1):
- Cc11_g08040
